(R)-mevalonate degradation in Winogradskyella arenosi

Class: Metabolic intermediate metabolism. Proteins placed by automatic annotation (unreviewed entries).

Sub-pathway: (S)-3-hydroxy-3-methylglutaryl-CoA from (R)-mevalonate
Step 1 of 1: hydroxymethylglutaryl-CoA reductase (EC 1.1.1.88). Genes: DFQ08_105208 (A0A368ZBS3)
  (R)-mevalonate + 2 NAD(+) + CoA = (3S)-3-hydroxy-3-methylglutaryl-CoA + 2 NADH + 2 H(+) [RHEA:14833]
